Pathway: Carbapenem biosynthesis - Pectobacterium cacticida
KEGG pathway pcac00332
Organism: Pectobacterium cacticida (Prokaryotes > Bacteria > Enterobacteria > Pectobacterium)
Projected from a reference pathway through KEGG orthologs, so not all of it need apply to this organism.
Class: Metabolism > Biosynthesis of other secondary metabolites

Carbapenems are broad-spectrum beta-lactam antibiotics, which are often considered as the antibiotics of last resort. A naturally occurring carbapenem, thienamycin, was first discovered in Streptomyces cattleya. This diagram shows how a simple carbapenem, carbapenem-3-carboxylate, is synthesized from malonyl-CoA and pyrroline-5-carboxylate. For structurally complex carbapenems, such as thienamycin, olivanic acid, epi-thienamycin and carbapenems of the OA-6129 group, uncertainty remains about the mechanism and timing for the inversion of the C-5 carbapenam bridgehead, the desaturation of the C-2/C-3 bond and the attachment of the C-2 and C-6 side chains.

Carbapenem-3-carboxylate biosynthesis, pyrroline-5-carboxylate + malonyl-CoA => carbapenem-3-carboxylate (module M00675, complete in this genome):
1. (S)-1-Pyrroline-5-carboxylate + Malonyl-CoA => (2S,5S)-trans-Carboxymethylproline. Malonyl-CoA + (S)-1-Pyrroline-5-carboxylate + H2O <=> CoA + (2S,5S)-trans-Carboxymethylproline + CO2 (R10485, EC 2.3.1.226). Catalysed by carboxymethylproline synthase: OI450_17090.
2. (2S,5S)-trans-Carboxymethylproline => (3S,5S)-Carbapenam-3-carboxylic acid. ATP + (2S,5S)-trans-Carboxymethylproline <=> AMP + Diphosphate + (3S,5S)-Carbapenam-3-carboxylic acid (R10556, EC 6.3.3.6). Catalysed by carbapenam-3-carboxylate synthase: OI450_17095.
3. (3S,5S)-Carbapenam-3-carboxylic acid => (5R)-Carbapen-2-em-3-carboxylate. (3S,5S)-Carbapenam-3-carboxylic acid + 2-Oxoglutarate + Oxygen <=> (5R)-Carbapen-2-em-3-carboxylate + Succinate + CO2 + H2O (R10415, EC 1.14.20.3). Catalysed by (5R)-carbapenem-3-carboxylate synthase: OI450_17085.

Further reactions:
  L-Glutamate => L-Glutamyl 5-phosphate. ATP + L-Glutamate <=> ADP + L-Glutamyl 5-phosphate (R00239, EC 2.7.2.11). Catalysed by glutamate 5-kinase: proB (OI450_05625).
  L-Glutamyl 5-phosphate => L-Glutamate 5-semialdehyde. L-Glutamate 5-semialdehyde + Orthophosphate + NADP+ <=> L-Glutamyl 5-phosphate + NADPH + H+ (R03313, EC 1.2.1.41). Catalysed by glutamate-5-semialdehyde dehydrogenase: proA (OI450_05620).
  L-Proline => (S)-1-Pyrroline-5-carboxylate. L-Proline + FAD <=> (S)-1-Pyrroline-5-carboxylate + FADH2 (R10507, EC 1.5.-.-). Catalysed by carbapenem biosynthesis protein, putative proline dehydrogenase: OI450_17080; carbapenem biosynthesis protein CpmE: OI450_17075.

Modules complete in this genome:
  Carbapenem-3-carboxylate biosynthesis, pyrroline-5-carboxylate + malonyl-CoA => carbapenem-3-carboxylate (M00675)
